Organism: Limnohabitans curvus. Proteins placed by automatic annotation (unreviewed entries).

Sub-pathway: succinyl-CoA from propanoyl-CoA
Step 1 of 3: propionyl-CoA carboxylase (EC 6.4.1.3). Genes: B9Z44_12485 (A0A315G3N1)
  propanoyl-CoA + hydrogencarbonate + ATP = (S)-methylmalonyl-CoA + ADP + phosphate + H(+) [RHEA:23720]

Pathway: propanoyl-CoA degradation (metabolic intermediate metabolism) in Limnohabitans curvus.
